Cell wall organisation > sporopollenin > biosynthesis > acyl-CoA synthetase (ACS5)
Glycine max, MapMan bin assignment (PLAZA 5.0)

Identifier: 21.8.1.3
Parent bin: Cell wall organisation > sporopollenin > biosynthesis

Genes assigned to this bin (2):
- LOC100811418 (4-coumarate--CoA ligase-like 1)
- LOC100814237 (4-coumarate--CoA ligase-like 1)
